1-deoxy-D-xylulose 5-phosphate biosynthesis in Mycolicibacterium doricum

Class: Metabolic intermediate biosynthesis. Proteins placed by automatic annotation (unreviewed entries).

Sub-pathway: 1-deoxy-D-xylulose 5-phosphate from D-glyceraldehyde 3-phosphate and pyruvate
Step 1 of 1: 1-deoxy-D-xylulose-5-phosphate synthase (EC 2.2.1.7). Genes: dxs (AWC01_11010, A0A1X1T7T6)
  D-glyceraldehyde 3-phosphate + pyruvate + H(+) = 1-deoxy-D-xylulose 5-phosphate + CO2 [RHEA:12605]
